Protein pupylation in Brachybacterium endophyticum

Class: Protein modification. Proteins placed by automatic annotation (unreviewed entries).

Other members. Genes: pafA (DEO23_10705, A0A2U2RIJ2)
